# Secondary metabolism > terpenoids > mevalonate pathway > mevalonate kinase

Organism: Glycine max
Source: MapMan bin assignment (PLAZA 5.0)

Genes assigned to this bin (2):
- LOC100810739 (mevalonate kinase)
- LOC100820343 (mevalonate kinase-like)

Identifier: 9.1.1.4
Parent bin: Secondary metabolism > terpenoids > mevalonate pathway
